# Multi-process regulation > G-protein-dependent signalling > heterotrimeric G-protein complex > non-canonical component alpha (XLG)

Organism: Calamus simplicifolius
Source: MapMan bin assignment (PLAZA 5.0)

Genes assigned to this bin (4):
CALSI_Maker00006063 CALSI_Maker00031855 CALSI_Maker00034785 CALSI_Maker00035259

Identifier: 27.9.2.2
Parent bin: Multi-process regulation > G-protein-dependent signalling > heterotrimeric G-protein complex
